Alanine, aspartate and glutamate metabolism - Desulfoscipio gibsoniae
KEGG pathway dgi00250
Organism: Desulfoscipio gibsoniae (Prokaryotes > Bacteria > Clostridia > Desulfoscipio)
Genes are placed on KEGG's reference pathway by orthology. The organism may not use every step.
Class: Metabolism > Amino acid metabolism

## Reactions
- 4-Aminobutanoate <=> Succinate semialdehyde. 4-Aminobutanoate + 2-Oxoglutarate <=> Succinate semialdehyde + L-Glutamate (R01648, EC 2.6.1.19). Catalysed by 4-aminobutyrate aminotransferase / (S)-3-amino-2-methylpropionate transaminase / 5-aminovalerate transaminase: Desgi_4599, Desgi_3900.
- L-Glutamate <=> Ammonia + 2-Oxoglutarate. L-Glutamate + NAD+ + H2O <=> 2-Oxoglutarate + Ammonia + NADH + H+ (R00243, EC 1.4.1.2). Catalysed by glutamate dehydrogenase: Desgi_4597.
- L-Glutamate <=> Ammonia + 2-Oxoglutarate. L-Glutamate + NADP+ + H2O <=> 2-Oxoglutarate + Ammonia + NADPH + H+ (R00248, EC 1.4.1.13, 1.4.1.4). Catalysed by glutamate dehydrogenase (NADP+): Desgi_2363; glutamate synthase (NADPH) small chain: Desgi_2608.
- L-Glutamine + 2-Oxoglutarate => L-Glutamate. 2 L-Glutamate + NADP+ <=> L-Glutamine + 2-Oxoglutarate + NADPH + H+ (R00114, EC 1.4.1.13). Catalysed by glutamate synthase (NADPH) small chain: Desgi_2608.
- L-Glutamate => L-Glutamine. ATP + L-Glutamate + Ammonia <=> ADP + Orthophosphate + L-Glutamine (R00253, EC 6.3.1.2). Catalysed by glutamine synthetase: Desgi_0859, Desgi_2892, Desgi_2361, Desgi_2380.
- L-Glutamine => Ammonia + L-Glutamate. L-Glutamine + H2O <=> L-Glutamate + Ammonia (R00256, EC 3.5.1.2, 6.3.5.5). Catalysed by carbamoyl-phosphate synthase large subunit: Desgi_0713, Desgi_3052; carbamoyl-phosphate synthase small subunit: Desgi_3053; phosphoribosylformylglycinamidine synthase subunit PurQ / glutaminase: Desgi_2097.
- L-Glutamine => Carbamoyl phosphate. 2 ATP + L-Glutamine + HCO3- + H2O <=> 2 ADP + Orthophosphate + L-Glutamate + Carbamoyl phosphate (R00575, EC 6.3.5.5). Catalysed by carbamoyl-phosphate synthase large subunit: Desgi_0713, Desgi_3052; carbamoyl-phosphate synthase small subunit: Desgi_3053.
- 2-Oxoglutaramate => 2-Oxoglutarate. 2-Oxoglutaramate + H2O <=> 2-Oxoglutarate + Ammonia (R00269, EC 3.5.1.3). Catalysed by omega-amidase: Desgi_1268.
- L-Glutamine => D-Glucosamine 6-phosphate. L-Glutamine + D-Fructose 6-phosphate <=> L-Glutamate + D-Glucosamine 6-phosphate (R00768, EC 2.6.1.16). Catalysed by glutamine---fructose-6-phosphate transaminase (isomerizing): Desgi_0609.
- L-Glutamine => 5-Phosphoribosylamine. 5-Phosphoribosylamine + Diphosphate + L-Glutamate <=> L-Glutamine + 5-Phospho-alpha-D-ribose 1-diphosphate + H2O (R01072, EC 2.4.2.14). Catalysed by amidophosphoribosyltransferase: Desgi_4181, Desgi_2498.
- Pyruvate => L-Alanine. L-Alanine + NAD+ + H2O <=> Pyruvate + Ammonia + NADH + H+ (R00396, EC 1.4.1.1). Catalysed by alanine dehydrogenase: Desgi_2915, Desgi_3886.
- 2-Oxosuccinamate => Oxaloacetate. 2-Oxosuccinamate + H2O <=> Oxaloacetate + Ammonia (R00348, EC 3.5.1.3). Catalysed by omega-amidase: Desgi_1268.
- L-Aspartate <=> Oxaloacetate. L-Aspartate + 2-Oxoglutarate <=> Oxaloacetate + L-Glutamate (R00355, EC 2.6.1.1). Catalysed by aspartate aminotransferase: Desgi_3000; aspartate aminotransferase: Desgi_3270.
- L-Aspartate => Oxaloacetate. L-Aspartate + H2O + Oxygen <=> Oxaloacetate + Ammonia + Hydrogen peroxide (R00357, EC 1.4.3.16). Catalysed by L-aspartate oxidase: Desgi_0290.
- L-Aspartate <=> L-Asparagine. ATP + L-Aspartate + L-Glutamine + H2O <=> AMP + Diphosphate + L-Asparagine + L-Glutamate (R00578, EC 6.3.5.4). Catalysed by asparagine synthase (glutamine-hydrolysing): Desgi_2371.
- L-Aspartate => N6-(1,2-Dicarboxyethyl)-AMP. GTP + IMP + L-Aspartate <=> GDP + Orthophosphate + N6-(1,2-Dicarboxyethyl)-AMP (R01135, EC 6.3.4.4). Catalysed by adenylosuccinate synthase: Desgi_4739.
- N6-(1,2-Dicarboxyethyl)-AMP => Fumarate. N6-(1,2-Dicarboxyethyl)-AMP <=> Fumarate + AMP (R01083, EC 4.3.2.2). Catalysed by adenylosuccinate lyase: Desgi_2500.
- L-Aspartate => N-Carbamoyl-L-aspartate. Carbamoyl phosphate + L-Aspartate <=> Orthophosphate + N-Carbamoyl-L-aspartate (R01397, EC 2.1.3.2). Catalysed by aspartate carbamoyltransferase catalytic subunit: Desgi_3055.
- L-Aspartate => N-(L-Arginino)succinate. ATP + L-Citrulline + L-Aspartate <=> AMP + Diphosphate + N-(L-Arginino)succinate (R01954, EC 6.3.4.5). Catalysed by argininosuccinate synthase: Desgi_0456.
- N-(L-Arginino)succinate => Fumarate. N-(L-Arginino)succinate <=> Fumarate + L-Arginine (R01086, EC 4.3.2.1). Catalysed by argininosuccinate lyase: Desgi_0586.
